Shewanella oneidensis MR-1: enzymatic reactions outside pathways, EC 6.2

Source: SONE211586Cyc

Reactions:
- octanoate + ATP + coenzyme A => octanoyl-CoA + AMP + diphosphate (EC 6.2.1.3; R223-RXN)
   enzyme: long chain fatty acid CoA ligase FadD, encoded by fadD (SO_2581); located in cytosol
   enzyme: long chain fatty acid CoA ligase FadD, encoded by fadD (SO_3664); located in inner membrane
   enzyme: long-chain-fatty-acid--CoA ligase IcfE, encoded by icfE (SO_0075); located in inner membrane
- phytenate + ATP + coenzyme A => phytenoyl-CoA + AMP + diphosphate (EC 6.2.1.3; RXN66-480)
   enzyme: long-chain-fatty-acid--CoA ligase IcfE, encoded by icfE (SO_0075); located in inner membrane
   enzyme: long chain fatty acid CoA ligase FadD, encoded by fadD (SO_3664); located in inner membrane
   enzyme: long chain fatty acid CoA ligase FadD, encoded by fadD (SO_2581); located in cytosol
- 16-hydroxypalmitate + coenzyme A + ATP <=> 16-hydroxypalmitoyl-CoA + diphosphate + AMP (EC 6.2.1.3; RXN-16389)
   enzyme: long chain fatty acid CoA ligase FadD, encoded by fadD (SO_2581); located in cytosol
   enzyme: long chain fatty acid CoA ligase FadD, encoded by fadD (SO_3664); located in inner membrane
   enzyme: long-chain-fatty-acid--CoA ligase IcfE, encoded by icfE (SO_0075); located in inner membrane
- α-linolenate + ATP + coenzyme A => α-linolenoyl-CoA + diphosphate + AMP (EC 6.2.1.3; LINOLENOYL-RXN)
   enzyme: long-chain-fatty-acid--CoA ligase IcfE, encoded by icfE (SO_0075); located in inner membrane
   enzyme: long chain fatty acid CoA ligase FadD, encoded by fadD (SO_3664); located in inner membrane
   enzyme: long chain fatty acid CoA ligase FadD, encoded by fadD (SO_2581); located in cytosol
- palmitoleate [out] + ATP [in] + coenzyme A [in] + H+ [out] => palmitoleoyl-CoA [in] + AMP [in] + diphosphate [in] + H+ [in] (EC 6.2.1.3; RXN0-7248)
   enzyme: long chain fatty acid CoA ligase FadD, encoded by fadD (SO_2581); located in cytosol
   enzyme: long chain fatty acid CoA ligase FadD, encoded by fadD (SO_3664); located in inner membrane
   enzyme: long-chain-fatty-acid--CoA ligase IcfE, encoded by icfE (SO_0075); located in inner membrane
- oleate [out] + ATP [in] + coenzyme A [in] + H+ [out] => oleoyl-CoA [in] + AMP [in] + diphosphate [in] + H+ [in] (EC 6.2.1.3; RXN0-7239)
   enzyme: long-chain-fatty-acid--CoA ligase IcfE, encoded by icfE (SO_0075); located in inner membrane
   enzyme: long chain fatty acid CoA ligase FadD, encoded by fadD (SO_3664); located in inner membrane
   enzyme: long chain fatty acid CoA ligase FadD, encoded by fadD (SO_2581); located in cytosol
- ATP + 2-succinylbenzoate + coenzyme A => 4-(2'-carboxyphenyl)-4-oxobutyryl-CoA + ADP + phosphate (EC 6.2.1.26; RXN-7614)
   enzyme: 2-succinylbenzoate-CoA ligase, encoded by menE (SO_4576); located in cytosol
- pristanate + coenzyme A + ATP => pristanoyl-CoA + diphosphate + AMP (EC 6.2.1.3; RXN66-484)
   enzyme: long-chain-fatty-acid--CoA ligase IcfE, encoded by icfE (SO_0075); located in inner membrane
   enzyme: long chain fatty acid CoA ligase FadD, encoded by fadD (SO_3664); located in inner membrane
   enzyme: long chain fatty acid CoA ligase FadD, encoded by fadD (SO_2581); located in cytosol
- 18-hydroxyoleate + coenzyme A + ATP <=> 18-hydroxyoleoyl-CoA + diphosphate + AMP (EC 6.2.1.3; RXN-16402)
   enzyme: long chain fatty acid CoA ligase FadD, encoded by fadD (SO_2581); located in cytosol
   enzyme: long chain fatty acid CoA ligase FadD, encoded by fadD (SO_3664); located in inner membrane
   enzyme: long-chain-fatty-acid--CoA ligase IcfE, encoded by icfE (SO_0075); located in inner membrane
- (15Z)-tetracosenoate + coenzyme A + ATP => (Z)-15-tetracosenoyl-CoA + diphosphate + AMP (EC 6.2.1.3; RXN-13290)
   enzyme: long chain fatty acid CoA ligase FadD, encoded by fadD (SO_2581); located in cytosol
   enzyme: long chain fatty acid CoA ligase FadD, encoded by fadD (SO_3664); located in inner membrane
   enzyme: long-chain-fatty-acid--CoA ligase IcfE, encoded by icfE (SO_0075); located in inner membrane
- 18-hydroxystearate + coenzyme A + ATP <=> 18-hydroxystearoyl-CoA + diphosphate + AMP (EC 6.2.1.3; RXN-16401)
   enzyme: long-chain-fatty-acid--CoA ligase IcfE, encoded by icfE (SO_0075); located in inner membrane
   enzyme: long chain fatty acid CoA ligase FadD, encoded by fadD (SO_3664); located in inner membrane
   enzyme: long chain fatty acid CoA ligase FadD, encoded by fadD (SO_2581); located in cytosol
- a fatty acid + coenzyme A + ATP => an acyl-CoA + AMP + diphosphate (EC 6.2.1.2; BUTYRATE--COA-LIGASE-RXN)
   enzyme: AMP-dependent synthetase and ligase family protein, encoded by SO_1971; located in cytosol
- ATP + a soluble [acyl-carrier protein] + a 2,3,4-saturated fatty acid => a 2,3,4-saturated fatty acyl-[acp] + AMP + diphosphate (EC 6.2.1; RXN0-5513)
   enzyme: bifunctional lysophospholipid transporter-2-acyl glycerophosphoethanolamine acyl transferase/acyl ACP synthetase, encoded by SO_0194; located in inner membrane
- decanoate + ATP + coenzyme A => decanoyl-CoA + AMP + diphosphate (EC 6.2.1.3; RXN-13614)
   enzyme: long chain fatty acid CoA ligase FadD, encoded by fadD (SO_3664); located in inner membrane
   enzyme: long-chain-fatty-acid--CoA ligase IcfE, encoded by icfE (SO_0075); located in inner membrane
   enzyme: long chain fatty acid CoA ligase FadD, encoded by fadD (SO_2581); located in cytosol
- a 3-methyl-branched 2,3,4-saturated fatty acid + coenzyme A + ATP => a 3-methyl-branched 2,3,4-saturated fatty acyl-CoA + AMP + diphosphate (EC 6.2.1.3; RXN66-469)
   enzyme: long chain fatty acid CoA ligase FadD, encoded by fadD (SO_3664); located in inner membrane
   enzyme: long-chain-fatty-acid--CoA ligase IcfE, encoded by icfE (SO_0075); located in inner membrane
   enzyme: long chain fatty acid CoA ligase FadD, encoded by fadD (SO_2581); located in cytosol
- oleate + coenzyme A + ATP => oleoyl-CoA + AMP + diphosphate (EC 6.2.1.3; RXN-9644)
   enzyme: long chain fatty acid CoA ligase FadD, encoded by fadD (SO_2581); located in cytosol
   enzyme: long chain fatty acid CoA ligase FadD, encoded by fadD (SO_3664); located in inner membrane
   enzyme: long-chain-fatty-acid--CoA ligase IcfE, encoded by icfE (SO_0075); located in inner membrane
- icosapentaenoate + ATP + coenzyme A => icosapentaenoyl-CoA + diphosphate + AMP (EC 6.2.1.3; RXN-12978)
   enzyme: long chain fatty acid CoA ligase FadD, encoded by fadD (SO_2581); located in cytosol
   enzyme: long chain fatty acid CoA ligase FadD, encoded by fadD (SO_3664); located in inner membrane
   enzyme: long-chain-fatty-acid--CoA ligase IcfE, encoded by icfE (SO_0075); located in inner membrane
- an odd numbered straight chain 2,3,4-saturated fatty acid + ATP + coenzyme A => an odd numbered straight chain 2,3,4-saturated fatty acyl CoA + AMP + diphosphate (EC 6.2.1.3; RXN66-477)
   enzyme: long chain fatty acid CoA ligase FadD, encoded by fadD (SO_2581); located in cytosol
   enzyme: long chain fatty acid CoA ligase FadD, encoded by fadD (SO_3664); located in inner membrane
   enzyme: long-chain-fatty-acid--CoA ligase IcfE, encoded by icfE (SO_0075); located in inner membrane
- octanoate + a soluble [acyl-carrier protein] + ATP => an octanoyl-[acp] + AMP + diphosphate (EC 6.2.1.47; RXN-5741)
   enzyme: bifunctional lysophospholipid transporter-2-acyl glycerophosphoethanolamine acyl transferase/acyl ACP synthetase, encoded by SO_0194; located in inner membrane
- a long-chain fatty acid + a soluble [acyl-carrier protein] + ATP => a long-chain fatty acyl-[acyl-carrier protein] + AMP + diphosphate (EC 6.2.1.20; ACYLACPSYNTH-RXN)
   enzyme: bifunctional lysophospholipid transporter-2-acyl glycerophosphoethanolamine acyl transferase/acyl ACP synthetase, encoded by SO_0194; located in inner membrane
- palmitate + a soluble [acyl-carrier protein] + ATP => a palmitoyl-[acp] + AMP + diphosphate (EC 6.2.1.20; RXN-13267)
   enzyme: bifunctional lysophospholipid transporter-2-acyl glycerophosphoethanolamine acyl transferase/acyl ACP synthetase, encoded by SO_0194; located in inner membrane
- cis-vaccenate [out] + ATP [in] + coenzyme A [in] + H+ [out] => cis-vaccenoyl-CoA [in] + AMP [in] + diphosphate [in] + H+ [in] (EC 6.2.1.3; RXN0-7238)
   enzyme: long chain fatty acid CoA ligase FadD, encoded by fadD (SO_2581); located in cytosol
   enzyme: long chain fatty acid CoA ligase FadD, encoded by fadD (SO_3664); located in inner membrane
   enzyme: long-chain-fatty-acid--CoA ligase IcfE, encoded by icfE (SO_0075); located in inner membrane
- myristate + a soluble [acyl-carrier protein] + ATP => a myristoyl-[acp] + AMP + diphosphate (EC 6.2.1.20; RXN-13266)
   enzyme: bifunctional lysophospholipid transporter-2-acyl glycerophosphoethanolamine acyl transferase/acyl ACP synthetase, encoded by SO_0194; located in inner membrane
- a 2-methyl branched 2,3,4-saturated fatty acid + coenzyme A + ATP => a 2-methyl branched 2,3,4-saturated fatty acyl-CoA + diphosphate + AMP (EC 6.2.1.3; RXN66-483)
   enzyme: long chain fatty acid CoA ligase FadD, encoded by fadD (SO_2581); located in cytosol
   enzyme: long chain fatty acid CoA ligase FadD, encoded by fadD (SO_3664); located in inner membrane
   enzyme: long-chain-fatty-acid--CoA ligase IcfE, encoded by icfE (SO_0075); located in inner membrane
- linoleate + coenzyme A + ATP => linoleoyl-CoA + diphosphate + AMP (EC 6.2.1.3; RXN-9673)
   enzyme: long chain fatty acid CoA ligase FadD, encoded by fadD (SO_2581); located in cytosol
   enzyme: long chain fatty acid CoA ligase FadD, encoded by fadD (SO_3664); located in inner membrane
   enzyme: long-chain-fatty-acid--CoA ligase IcfE, encoded by icfE (SO_0075); located in inner membrane
- ATP + 2-methylbutanoate + coenzyme A => diphosphate + AMP + 2-methylbutanoyl-CoA (EC 6.2.1.1; RXN-18448)
   enzyme: acetyl-coenzyme A synthetase AcsA, encoded by acs (SO_2743); located in cytosol
- ATP + isobutanoate + coenzyme A => diphosphate + AMP + isobutanoyl-CoA (EC 6.2.1.1; RXN-18447)
   enzyme: acetyl-coenzyme A synthetase AcsA, encoded by acs (SO_2743); located in cytosol
- a very-long-chain fatty acid + coenzyme A + ATP => a very-long-chain fatty acyl-CoA + diphosphate + AMP (EC 6.2.1.3; RXN-16415)
   enzyme: long chain fatty acid CoA ligase FadD, encoded by fadD (SO_2581); located in cytosol
   enzyme: long chain fatty acid CoA ligase FadD, encoded by fadD (SO_3664); located in inner membrane
   enzyme: long-chain-fatty-acid--CoA ligase IcfE, encoded by icfE (SO_0075); located in inner membrane
- α,ω-9Z-octadecenedioate + coenzyme A + ATP <=> ω-carboxy-(9Z)-octadec-9-enoyl-CoA + diphosphate + AMP (EC 6.2.1.3; RXN-16418)
   enzyme: long chain fatty acid CoA ligase FadD, encoded by fadD (SO_2581); located in cytosol
   enzyme: long chain fatty acid CoA ligase FadD, encoded by fadD (SO_3664); located in inner membrane
   enzyme: long-chain-fatty-acid--CoA ligase IcfE, encoded by icfE (SO_0075); located in inner membrane
- ATP + isovalerate + coenzyme A => diphosphate + AMP + isovaleryl-CoA (EC 6.2.1.1; RXN-18446)
   enzyme: acetyl-coenzyme A synthetase AcsA, encoded by acs (SO_2743); located in cytosol
- coenzyme A + 7-hydroxylaurate + ATP => 7-hydroxylauroyl-CoA + diphosphate + AMP (EC 6.2.1.3; RXN-12184)
   enzyme: long chain fatty acid CoA ligase FadD, encoded by fadD (SO_2581); located in cytosol
   enzyme: long chain fatty acid CoA ligase FadD, encoded by fadD (SO_3664); located in inner membrane
   enzyme: long-chain-fatty-acid--CoA ligase IcfE, encoded by icfE (SO_0075); located in inner membrane
